Pyrimidine metabolism - Campylobacter subantarcticus LMG 24374
KEGG pathway csm00240
Organism: Campylobacter subantarcticus LMG 24374 (Prokaryotes > Bacteria > Campylobacterota > Campylobacter)
Derived from the reference map by orthology, which does not show that the pathway is active here.
Class: Metabolism > Nucleotide metabolism

Pyrimidine ribonucleotide biosynthesis, UMP => UDP/UTP,CDP/CTP (module M00052, complete in this genome)
1) UMP <=> UDP. ATP + UMP <=> ADP + UDP (R00158, EC 2.7.4.22). Catalysed by uridylate kinase: pyrH (CSUB8521_0652).
2) UDP <=> UTP. ATP + UDP <=> ADP + UTP (R00156, EC 2.7.4.6). Catalysed by nucleoside-diphosphate kinase: ndk (CSUB8521_1516).
3) UTP => CTP. ATP + UTP + Ammonia <=> ADP + Orthophosphate + CTP (R00571, EC 6.3.4.2). Catalysed by CTP synthase: pyrG (CSUB8521_0011). Alternatively: ATP + UTP + L-Glutamine + H2O <=> ADP + Orthophosphate + CTP + L-Glutamate (R00573, EC 6.3.4.2). Catalysed by CTP synthase: pyrG.
4) CTP <=> CDP. ATP + CDP <=> ADP + CTP (R00570, EC 2.7.4.6). Catalysed by nucleoside-diphosphate kinase: ndk.

Deoxyribonucleotide biosynthesis, ADP/GDP/CDP/UDP => dATP/dGTP/dCTP/dUTP (module M00053, complete in this genome)
1) ADP => dADP. dADP + Thioredoxin disulfide + H2O <=> Thioredoxin + ADP (R02017, EC 1.17.4.1). Catalysed by ribonucleoside-diphosphate reductase alpha chain: nrdA (CSUB8521_0024); ribonucleoside-diphosphate reductase beta chain: nrdB (CSUB8521_1715).
2) dADP => dATP. ATP + dADP <=> ADP + dATP (R01137, EC 2.7.4.6). Catalysed by nucleoside-diphosphate kinase: ndk.
3) New starting compound: GDP => dGDP. dGDP + Thioredoxin disulfide + H2O <=> GDP + Thioredoxin (R02019, EC 1.17.4.1). Catalysed by ribonucleoside-diphosphate reductase alpha chain: nrdA; ribonucleoside-diphosphate reductase beta chain: nrdB.
4) dGDP => dGTP. ATP + dGDP <=> ADP + dGTP (R01857, EC 2.7.4.6). Catalysed by nucleoside-diphosphate kinase: ndk.
5) New starting compound: CDP => dCDP. dCDP + Thioredoxin disulfide + H2O <=> Thioredoxin + CDP (R02024, EC 1.17.4.1). Catalysed by ribonucleoside-diphosphate reductase alpha chain: nrdA; ribonucleoside-diphosphate reductase beta chain: nrdB.
6) dCDP <=> dCTP. ATP + dCDP <=> ADP + dCTP (R02326, EC 2.7.4.6). Catalysed by nucleoside-diphosphate kinase: ndk.
7) New starting compound: UDP => dUDP. dUDP + Thioredoxin disulfide + H2O <=> Thioredoxin + UDP (R02018, EC 1.17.4.1). Catalysed by ribonucleoside-diphosphate reductase alpha chain: nrdA; ribonucleoside-diphosphate reductase beta chain: nrdB.
8) dUDP <=> dUTP. ATP + dUDP <=> ADP + dUTP (R02331, EC 2.7.4.6). Catalysed by nucleoside-diphosphate kinase: ndk.

De novo pyrimidine biosynthesis, glutamine (+ PRPP) => UMP (module M00051, partly present)
1) L-Glutamine => Carbamoyl phosphate. 2 ATP + L-Glutamine + HCO3- + H2O <=> 2 ADP + Orthophosphate + L-Glutamate + Carbamoyl phosphate (R00575, EC 6.3.5.5). Catalysed by carbamoyl-phosphate synthase large subunit: carB (CSUB8521_1586); carbamoyl-phosphate synthase small subunit: carA (CSUB8521_0406).
2) Carbamoyl phosphate => N-Carbamoyl-L-aspartate. Carbamoyl phosphate + L-Aspartate <=> Orthophosphate + N-Carbamoyl-L-aspartate (R01397, EC 2.1.3.2). Catalysed by aspartate carbamoyltransferase catalytic subunit: pyrB (CSUB8521_1218).
3) N-Carbamoyl-L-aspartate <=> (S)-Dihydroorotate. (S)-Dihydroorotate + H2O <=> N-Carbamoyl-L-aspartate (R01993, EC 3.5.2.3). Catalysed by dihydroorotase: pyrC2 (CSUB8521_1386), pyrC (CSUB8521_0053).
4) (S)-Dihydroorotate <=> Orotate. (S)-Dihydroorotate + Quinone <=> Orotate + Hydroquinone (R01868, EC 1.3.5.2). Catalysed by dihydroorotate dehydrogenase: pyrD (CSUB8521_0668).
5) Orotate + 5-Phospho-alpha-D-ribose 1-diphosphate <=> Orotidine 5'-phosphate. Orotidine 5'-phosphate + Diphosphate <=> Orotate + 5-Phospho-alpha-D-ribose 1-diphosphate (R01870, EC 2.4.2.10). Catalysed by orotate phosphoribosyltransferase: pyrE (CSUB8521_1713).
6) Orotidine 5'-phosphate => UMP. Orotidine 5'-phosphate <=> UMP + CO2 (R00965, EC 4.1.1.23). Catalysed by orotidine-5'-phosphate decarboxylase: pyrF (CSUB8521_0579).

Pyrimidine deoxyribonucleotide biosynthesis, UDP => dTTP (module M00938, partly present)
1) UDP => dUDP. Reaction R02018 (nrdA, nrdB), as in step 7 of module M00053.
2) dUDP <=> dUTP. Reaction R02331 (ndk), as in step 8 of module M00053.
3) dUTP => dUMP. Reaction R02100. No gene is listed for this step.
4) dUMP => dTMP. 5,10-Methylenetetrahydrofolate + dUMP + NADPH + H+ <=> Tetrahydrofolate + dTMP + NADP+ (R06613, EC 2.1.1.148). Catalysed by thymidylate synthase (FAD): thyX (CSUB8521_0010).
5) dTMP => dTDP. ATP + dTMP <=> ADP + dTDP (R02094, EC 2.7.4.9). Catalysed by dTMP kinase: tmk (CSUB8521_0793).
6) dTDP <=> dTTP. ATP + dTDP <=> ADP + dTTP (R02093, EC 2.7.4.6). Catalysed by nucleoside-diphosphate kinase: ndk.

Further reactions
3-Oxopropanoate => 3-Hydroxypropanoate. 3-Hydroxypropanoate + NADP+ <=> 3-Oxopropanoate + NADPH + H+ (R09289, EC 1.1.1.-). Catalysed by 3-hydroxy acid dehydrogenase / malonic semialdehyde reductase: CSUB8521_1137.
UMP => Uridine. UMP + H2O <=> Uridine + Orthophosphate (R00963, EC 3.1.3.5). Catalysed by 5'/3'-nucleotidase: surE (CSUB8521_1569).
dUMP => dUDP. ATP + dUMP <=> ADP + dUDP (R02098, EC 2.7.4.9). Catalysed by dTMP kinase: tmk.
dUMP => Deoxyuridine. dUMP + H2O <=> Deoxyuridine + Orthophosphate (R02102, EC 3.1.3.5). Catalysed by 5'/3'-nucleotidase: surE.
dTMP => Thymidine. dTMP + H2O <=> Thymidine + Orthophosphate (R01569, EC 3.1.3.5). Catalysed by 5'/3'-nucleotidase: surE.
dTTP => dTMP. dTTP + H2O <=> dTMP + Diphosphate (R11323, EC 3.6.1.-). Catalysed by nucleoside triphosphate pyrophosphatase: maf (CSUB8521_1238).
UTP => UMP. UTP + H2O <=> UMP + Diphosphate (R00662, EC 3.6.1.-). Catalysed by nucleoside triphosphate pyrophosphatase: maf.
UTP => dUTP. UTP + Formate <=> dUTP + CO2 + H2O (R11635, EC 1.1.98.6). Catalysed by ribonucleoside-triphosphate reductase (formate): nrdD (CSUB8521_0060).
CTP => CMP. CTP + H2O <=> CMP + Diphosphate (R00515, EC 3.6.1.-). Catalysed by nucleoside triphosphate pyrophosphatase: maf.
CMP => Cytidine. CMP + H2O <=> Cytidine + Orthophosphate (R00511, EC 3.1.3.5). Catalysed by 5'/3'-nucleotidase: surE.
dCMP => Deoxycytidine. dCMP + H2O <=> Deoxycytidine + Orthophosphate (R01664, EC 3.1.3.5). Catalysed by 5'/3'-nucleotidase: surE.
2'-Deoxy-5-hydroxymethylcytidine-5'-diphosphate => 2'-Deoxy-5-hydroxymethylcytidine-5'-triphosphate. 2'-Deoxy-5-hydroxymethylcytidine-5'-diphosphate + ATP <=> 2'-Deoxy-5-hydroxymethylcytidine-5'-triphosphate + ADP (R00139, EC 2.7.4.6). Catalysed by nucleoside-diphosphate kinase: ndk.
dCTP => dUTP. dCTP + H2O <=> dUTP + Ammonia (R02325, EC 3.5.4.13). Catalysed by dCTP deaminase: dcd (CSUB8521_1486).
CTP => dCTP. CTP + Formate <=> dCTP + CO2 + H2O (R11636, EC 1.1.98.6). Catalysed by ribonucleoside-triphosphate reductase (formate): nrdD.
3'-UMP => Uridine. 3'-UMP + H2O <=> Uridine + Orthophosphate (R01877, EC 3.1.3.6). Catalysed by 5'/3'-nucleotidase: surE.
3'-CMP => Cytidine. 3'-CMP + H2O <=> Cytidine + Orthophosphate (R02370, EC 3.1.3.6). Catalysed by 5'/3'-nucleotidase: surE.

Modules complete in this genome
Pyrimidine ribonucleotide biosynthesis, UMP => UDP/UTP,CDP/CTP (M00052)
Deoxyribonucleotide biosynthesis, ADP/GDP/CDP/UDP => dATP/dGTP/dCTP/dUTP (M00053)
